Gut microbiome atlas model msp_1039: D-Glutamine and D-glutamate metabolism
Organism: unclassified Ruminococcaceae (metagenomic species pangenome msp_1039)
3 reactions.
The model file names no subsystems; reactions are grouped by the subsystem or pathway that their identifiers have in BiGG, VMH, KEGG or MetaCyc, so a group may be only a fragment of its pathway.

1. L-Glutamate racemase, EC 5.1.1.3
   L-Glutamate <-> D-Glutamate  (cytosol)

2. UDP-N-acetylmuramoyl-L-alanine:D-glutamate ligase(ADP-forming), EC 6.3.2.9
   ATP + D-Glutamate + UDP-N-acetylmuramoyl-L-alanine -> ADP + Phosphate + H+ + UDP-N-acetylmuramoyl-L-alanyl-D-glutamate  (cytosol)

3. UDP-N-acetylmuramate:L-alanine ligase (ADP-forming), EC 6.3.2.8
   ATP + L-Alanine + UDP-MurNAc -> ADP + Phosphate + H+ + UDP-N-acetylmuramoyl-L-alanine  (cytosol)